Organism: Pseudoblastomonas halimionae. Proteins placed by automatic annotation (unreviewed entries).

Member: phosphatidylglycerol--prolipoprotein diacylglyceryl transferase (EC 2.5.1.145). Genes: lgt (GRI68_13340, A0A6I4UA61)
  L-cysteinyl-[prolipoprotein] + a 1,2-diacyl-sn-glycero-3-phospho-(1'-sn-glycerol) = an S-1,2-diacyl-sn-glyceryl-L-cysteinyl-[prolipoprotein] + sn-glycerol 1-phosphate + H(+) [RHEA:56712]

Pathway: lipoprotein biosynthesis (diacylglyceryl transfer) (protein modification) in Pseudoblastomonas halimionae.
